Glycerophospholipid metabolism in Ruegeria atlantica CECT 4292
Subsystem of EMBL GEMs Ruegeria atlantica CECT 4292, a genome-scale metabolic model of Ruegeria atlantica CECT 4292. It holds 117 reactions and 19 genes.
The model file names no subsystems; reactions are grouped by the subsystem or pathway that their identifiers have in BiGG, VMH, KEGG or MetaCyc, so a group may be only a fragment of its pathway.

1. 2-acyl-glycerophospho-ethanolamine acyltransferase (n-C18:1)
   2-Acyl-sn-glycero-3-phosphoethanolamine (n-C18:1) + ATP + Octadecenoate (n-C18:1) => AMP + Phosphatidylethanolamine (dioctadec-11-enoyl, n-C18:1) + Diphosphate  (cytosol)

2. Acyl-(acyl carrier protein):phosphate acyltransferase (C12:0)
   Dodecanoyl-ACP (n-C12:0ACP) + H+ + Phosphate => Acyl carrier protein + Dodecanoly-phosphate (n-C12:0)  (cytosol)
   Genes: plsX [WP_058277573_1] or (RUA4292_RS10235 [WP_005982462_1] and plsX [WP_058277573_1])

3. Acyl-phosphate:glycerol-3-phosphate acyltransferase (C12:0)
   Dodecanoly-phosphate (n-C12:0) + Glycerol 3-phosphate => 1-dodecanoyl-sn-glycerol 3-phosphate + H+ + Phosphate  (cytosol)
   Genes: plsY [WP_058278847_1]

4. 1-tetradecanoyl-sn-glycerol 3-phosphate O-acyltransferase (n-C12:0), EC 2.3.1.51
   1-dodecanoyl-sn-glycerol 3-phosphate + Dodecanoyl-ACP (n-C12:0ACP) => Acyl carrier protein + 1,2-didodecanoyl-sn-glycerol 3-phosphate  (cytosol)
   Genes: RUA4292_RS16240 [WP_058278551_1]

5. CDP-diacylglycerol synthetase (n-C12:0), EC 2.7.7.41
   CTP + H+ + 1,2-didodecanoyl-sn-glycerol 3-phosphate => CDP-1,2-didodecanoylglycerol + Diphosphate  (cytosol)
   Genes: RUA4292_RS12700 [WP_058277892_1]

6. Phosphatidylglycerol synthase (n-C12:0), EC 2.7.8.5
   CDP-1,2-didodecanoylglycerol + Glycerol 3-phosphate => CMP + H+ + Phosphatidylglycerophosphate (didodecanoyl, n-C12:0)  (cytosol)
   Genes: pgsA [WP_058278870_1]

7. Phosphatidylglycerol phosphate phosphatase (n-C14:0), EC 3.1.3.27
   H2O + Phosphatidylglycerophosphate (didodecanoyl, n-C12:0) => Phosphatidylglycerol (didodecanoyl, n-C12:0) + Phosphate  (cytosol)
   Genes: RUA4292_RS13995 [WP_058278094_1]

8. Phosphatidylserine syntase (n-C12:0), EC 2.7.8.8
   CDP-1,2-didodecanoylglycerol + L-Serine => CMP + H+ + Phosphatidylserine (didodecanoyl, n-C12:0)  (cytosol)
   Genes: RUA4292_RS21855 [WP_058273208_1]

9. Phosphatidylserine decarboxylase (n-C12:0), EC 4.1.1.65
   H+ + Phosphatidylserine (didodecanoyl, n-C12:0) => CO2 + Phosphatidylethanolamine (didodecanoyl, n-C12:0)  (cytosol)

10. Acyl-(acyl carrier protein):phosphate acyltransferase (C14:0)
   H+ + Myristoyl-ACP (n-C14:0ACP) + Phosphate => Acyl carrier protein + Tetradecanoyl-phosphate (n-C14:0)  (cytosol)
   Genes: plsX [WP_058277573_1] or (RUA4292_RS10235 [WP_005982462_1] and plsX [WP_058277573_1])

11. Acyl-phosphate:glycerol-3-phosphate acyltransferase (C14:0)
   Glycerol 3-phosphate + Tetradecanoyl-phosphate (n-C14:0) => 1-tetradecanoyl-sn-glycerol 3-phosphate + H+ + Phosphate  (cytosol)
   Genes: plsY [WP_058278847_1]

12. 1-tetradecanoyl-sn-glycerol 3-phosphate O-acyltransferase (n-C14:0), EC 2.3.1.51
   1-tetradecanoyl-sn-glycerol 3-phosphate + Myristoyl-ACP (n-C14:0ACP) => Acyl carrier protein + 1,2-ditetradecanoyl-sn-glycerol 3-phosphate  (cytosol)
   Genes: RUA4292_RS16240 [WP_058278551_1]

13. CDP-diacylglycerol synthetase (n-C14:0), EC 2.7.7.41
   CTP + H+ + 1,2-ditetradecanoyl-sn-glycerol 3-phosphate => CDP-1,2-ditetradecanoylglycerol + Diphosphate  (cytosol)
   Genes: RUA4292_RS12700 [WP_058277892_1]

14. Phosphatidylglycerol synthase (n-C14:0)
   CDP-1,2-ditetradecanoylglycerol + Glycerol 3-phosphate => CMP + H+ + Phosphatidylglycerophosphate (ditetradecanoyl, n-C14:0)  (cytosol)
   Genes: pgsA [WP_058278870_1]

15. Phosphatidylglycerol phosphate phosphatase (n-C14:0)
   H2O + Phosphatidylglycerophosphate (ditetradecanoyl, n-C14:0) => Phosphatidylglycerol (ditetradecanoyl, n-C14:0) + Phosphate  (cytosol)

16. Phosphatidylserine syntase (n-C14:0)
   CDP-1,2-ditetradecanoylglycerol + L-Serine => CMP + H+ + Phosphatidylserine (ditetradecanoyl, n-C14:0)  (cytosol)
   Genes: RUA4292_RS21855 [WP_058273208_1]

17. Phosphatidylserine decarboxylase (n-C14:0)
   H+ + Phosphatidylserine (ditetradecanoyl, n-C14:0) => CO2 + Phosphatidylethanolamine (ditetradecanoyl, n-C14:0)  (cytosol)

18. Acyl-(acyl carrier protein):phosphate acyltransferase (C14:1)
   H+ + Phosphate + Cis-tetradec-7-enoyl-[acyl-carrier protein] (n-C14:1) => Acyl carrier protein + Tetradecanoyl-phosphate (n-C14:1)  (cytosol)
   Genes: plsX [WP_058277573_1] or (RUA4292_RS10235 [WP_005982462_1] and plsX [WP_058277573_1])

19. Acyl-phosphate:glycerol-3-phosphate acyltransferase (C14:1)
   Glycerol 3-phosphate + Tetradecanoyl-phosphate (n-C14:1) => 1-tetradec-7-enoyl-sn-glycerol 3-phosphate + H+ + Phosphate  (cytosol)
   Genes: plsY [WP_058278847_1]

20. 1-tetradec-7-enoyl-sn-glycerol 3-phosphate O-acyltransferase (n-C14:1), EC 2.3.1.51
   1-tetradec-7-enoyl-sn-glycerol 3-phosphate + Cis-tetradec-7-enoyl-[acyl-carrier protein] (n-C14:1) => Acyl carrier protein + 1,2-ditetradec-7-enoyl-sn-glycerol 3-phosphate  (cytosol)
   Genes: RUA4292_RS16240 [WP_058278551_1]

21. CDP-diacylglycerol synthetase (n-C14:1), EC 2.7.7.41
   CTP + H+ + 1,2-ditetradec-7-enoyl-sn-glycerol 3-phosphate => CDP-1,2-ditetradec-7-enoylglycerol + Diphosphate  (cytosol)
   Genes: RUA4292_RS12700 [WP_058277892_1]

22. Phosphatidylglycerol synthase (n-C14:1)
   CDP-1,2-ditetradec-7-enoylglycerol + Glycerol 3-phosphate => CMP + H+ + Phosphatidylglycerophosphate (ditetradec-7-enoyl, n-C14:1)  (cytosol)
   Genes: pgsA [WP_058278870_1]

23. Phosphatidylglycerol phosphate phosphatase (n-C14:1)
   H2O + Phosphatidylglycerophosphate (ditetradec-7-enoyl, n-C14:1) => Phosphatidylglycerol (ditetradec-7-enoyl, n-C14:1) + Phosphate  (cytosol)

24. Phosphatidylserine syntase (n-C14:1)
   CDP-1,2-ditetradec-7-enoylglycerol + L-Serine => CMP + H+ + Phosphatidylserine (ditetradec-7-enoyl, n-C14:1)  (cytosol)
   Genes: RUA4292_RS21855 [WP_058273208_1]

25. Phosphatidylserine decarboxylase (n-C14:1)
   H+ + Phosphatidylserine (ditetradec-7-enoyl, n-C14:1) => CO2 + Phosphatidylethanolamine (ditetradec-7-enoyl, n-C14:1)  (cytosol)

26. Acyl-(acyl carrier protein):phosphate acyltransferase (C16:0)
   H+ + Palmitoyl-ACP (n-C16:0ACP) + Phosphate => Acyl carrier protein + Hexadecanoyl-phosphate (n-C16:0)  (cytosol)
   Genes: plsX [WP_058277573_1] or (RUA4292_RS10235 [WP_005982462_1] and plsX [WP_058277573_1])

27. Acyl-phosphate:glycerol-3-phosphate acyltransferase (C16:0)
   Glycerol 3-phosphate + Hexadecanoyl-phosphate (n-C16:0) => 1-hexadecanoyl-sn-glycerol 3-phosphate + H+ + Phosphate  (cytosol)
   Genes: plsY [WP_058278847_1]

28. 1-hexadecanoyl-sn-glycerol 3-phosphate O-acyltransferase (n-C16:0), EC 2.3.1.51
   1-hexadecanoyl-sn-glycerol 3-phosphate + Palmitoyl-ACP (n-C16:0ACP) => Acyl carrier protein + 1,2-dihexadecanoyl-sn-glycerol 3-phosphate  (cytosol)
   Genes: RUA4292_RS16240 [WP_058278551_1]

29. CDP-diacylglycerol synthetase (n-C16:0), EC 2.7.7.41
   CTP + H+ + 1,2-dihexadecanoyl-sn-glycerol 3-phosphate => CDP-1,2-dihexadecanoylglycerol + Diphosphate  (cytosol)
   Genes: RUA4292_RS12700 [WP_058277892_1]

30. Phosphatidylglycerol synthase (n-C16:0), EC 2.7.8.5
   CDP-1,2-dihexadecanoylglycerol + Glycerol 3-phosphate => CMP + H+ + Phosphatidylglycerophosphate (dihexadecanoyl, n-C16:0)  (cytosol)
   Genes: pgsA [WP_058278870_1]

31. Phosphatidylglycerol phosphate phosphatase (n-C16:0), EC 3.1.3.27
   H2O + Phosphatidylglycerophosphate (dihexadecanoyl, n-C16:0) => Phosphatidylglycerol (dihexadecanoyl, n-C16:0) + Phosphate  (cytosol)
   Genes: RUA4292_RS13995 [WP_058278094_1]

32. Phosphatidylserine syntase (n-C16:0), EC 2.7.8.8
   CDP-1,2-dihexadecanoylglycerol + L-Serine => CMP + H+ + Phosphatidylserine (dihexadecanoyl, n-C16:0)  (cytosol)
   Genes: RUA4292_RS21855 [WP_058273208_1]

33. Phosphatidylserine decarboxylase (n-C16:0), EC 4.1.1.65
   H+ + Phosphatidylserine (dihexadecanoyl, n-C16:0) => CO2 + Phosphatidylethanolamine (dihexadecanoyl, n-C16:0)  (cytosol)

34. Acyl-(acyl carrier protein):phosphate acyltransferase (C16:1)
   H+ + Cis-hexadec-9-enoyl-[acyl-carrier protein] (n-C16:1) + Phosphate => Acyl carrier protein + Hexadecanoyl-phosphate (n-C16:1)  (cytosol)
   Genes: plsX [WP_058277573_1] or (RUA4292_RS10235 [WP_005982462_1] and plsX [WP_058277573_1])

35. Acyl-phosphate:glycerol-3-phosphate acyltransferase (C16:1)
   Glycerol 3-phosphate + Hexadecanoyl-phosphate (n-C16:1) => 1-hexadec-9-enoyl-sn-glycerol 3-phosphate + H+ + Phosphate  (cytosol)
   Genes: plsY [WP_058278847_1]

36. 1-hexadec-7-enoyl-sn-glycerol 3-phosphate O-acyltransferase (n-C16:1), EC 2.3.1.51
   1-hexadec-9-enoyl-sn-glycerol 3-phosphate + Cis-hexadec-9-enoyl-[acyl-carrier protein] (n-C16:1) => Acyl carrier protein + 1,2-dihexadec-9-enoyl-sn-glycerol 3-phosphate  (cytosol)
   Genes: RUA4292_RS16240 [WP_058278551_1]

37. CDP-diacylglycerol synthetase (n-C16:1), EC 2.7.7.41
   CTP + H+ + 1,2-dihexadec-9-enoyl-sn-glycerol 3-phosphate => CDP-1,2-dihexadec-9-enoylglycerol + Diphosphate  (cytosol)
   Genes: RUA4292_RS12700 [WP_058277892_1]

38. Phosphatidylglycerol synthase (n-C16:1), EC 2.7.8.5
   CDP-1,2-dihexadec-9-enoylglycerol + Glycerol 3-phosphate => CMP + H+ + Phosphatidylglycerophosphate (dihexadec-9-enoyl, n-C16:1)  (cytosol)
   Genes: pgsA [WP_058278870_1]

39. Phosphatidylglycerol phosphate phosphatase (n-C16:1), EC 3.1.3.27
   H2O + Phosphatidylglycerophosphate (dihexadec-9-enoyl, n-C16:1) => Phosphatidylglycerol (dihexadec-9-enoyl, n-C16:1) + Phosphate  (cytosol)
   Genes: RUA4292_RS13995 [WP_058278094_1]

40. Phosphatidylserine syntase (n-C16:1), EC 2.7.8.8
   CDP-1,2-dihexadec-9-enoylglycerol + L-Serine => CMP + H+ + Phosphatidylserine (dihexadec-9-enoyl, n-C16:1)  (cytosol)
   Genes: RUA4292_RS21855 [WP_058273208_1]

41. Phosphatidylserine decarboxylase (n-C16:1), EC 4.1.1.65
   H+ + Phosphatidylserine (dihexadec-9-enoyl, n-C16:1) => CO2 + Phosphatidylethanolamine (dihexadec-9enoyl, n-C16:1)  (cytosol)

42. Acyl-(acyl carrier protein):phosphate acyltransferase (C18:0)
   H+ + Octadecanoyl-ACP (n-C18:0ACP) + Phosphate => Acyl carrier protein + Octadecanoyl-phosphate (n-C18:0)  (cytosol)
   Genes: plsX [WP_058277573_1] or (RUA4292_RS10235 [WP_005982462_1] and plsX [WP_058277573_1])

43. Acyl-phosphate:glycerol-3-phosphate acyltransferase (C18:0)
   Glycerol 3-phosphate + Octadecanoyl-phosphate (n-C18:0) => 1-octadecanoyl-sn-glycerol 3-phosphate + H+ + Phosphate  (cytosol)
   Genes: plsY [WP_058278847_1]

44. 1-octadecanoyl-sn-glycerol 3-phosphate O-acyltransferase (n-C18:0), EC 2.3.1.51
   1-octadecanoyl-sn-glycerol 3-phosphate + Octadecanoyl-ACP (n-C18:0ACP) => Acyl carrier protein + 1,2-dioctadecanoyl-sn-glycerol 3-phosphate  (cytosol)
   Genes: RUA4292_RS16240 [WP_058278551_1]

45. CDP-diacylglycerol synthetase (n-C18:0), EC 2.7.7.41
   CTP + H+ + 1,2-dioctadecanoyl-sn-glycerol 3-phosphate => CDP-1,2-dioctadecanoylglycerol + Diphosphate  (cytosol)
   Genes: RUA4292_RS12700 [WP_058277892_1]

46. Phosphatidylglycerol synthase (n-C18:0), EC 2.7.8.5
   CDP-1,2-dioctadecanoylglycerol + Glycerol 3-phosphate => CMP + H+ + Phosphatidylglycerophosphate (dioctadecanoyl, n-C18:0)  (cytosol)
   Genes: pgsA [WP_058278870_1]

47. Phosphatidylglycerol phosphate phosphatase (n-C18:0), EC 3.1.3.27
   H2O + Phosphatidylglycerophosphate (dioctadecanoyl, n-C18:0) => Phosphatidylglycerol (dioctadecanoyl, n-C18:0) + Phosphate  (cytosol)
   Genes: RUA4292_RS13995 [WP_058278094_1]

48. Phosphatidylserine syntase (n-C18:0), EC 2.7.8.8
   CDP-1,2-dioctadecanoylglycerol + L-Serine => CMP + H+ + Phosphatidylserine (dioctadecanoyl, n-C18:0)  (cytosol)
   Genes: RUA4292_RS21855 [WP_058273208_1]

49. Phosphatidylserine decarboxylase (n-C18:0), EC 4.1.1.65
   H+ + Phosphatidylserine (dioctadecanoyl, n-C18:0) => CO2 + Phosphatidylethanolamine (dioctadecanoyl, n-C18:0)  (cytosol)

50. Acyl-(acyl carrier protein):phosphate acyltransferase (C18:1)
   H+ + Cis-octadec-11-enoyl-[acyl-carrier protein] (n-C18:1) + Phosphate => Acyl carrier protein + Octadecanoyl-phosphate (n-C18:1)  (cytosol)
   Genes: plsX [WP_058277573_1] or (RUA4292_RS10235 [WP_005982462_1] and plsX [WP_058277573_1])

51. Acyl-phosphate:glycerol-3-phosphate acyltransferase (C18:1)
   Glycerol 3-phosphate + Octadecanoyl-phosphate (n-C18:1) => 1-octadec-11-enoyl-sn-glycerol 3-phosphate + H+ + Phosphate  (cytosol)
   Genes: plsY [WP_058278847_1]

52. 1-octadec-7-enoyl-sn-glycerol 3-phosphate O-acyltransferase (n-C18:1), EC 2.3.1.51
   1-octadec-11-enoyl-sn-glycerol 3-phosphate + Cis-octadec-11-enoyl-[acyl-carrier protein] (n-C18:1) => Acyl carrier protein + 1,2-dioctadec-11-enoyl-sn-glycerol 3-phosphate  (cytosol)
   Genes: RUA4292_RS16240 [WP_058278551_1]

53. CDP-diacylglycerol synthetase (n-C18:1), EC 2.7.7.41
   CTP + H+ + 1,2-dioctadec-11-enoyl-sn-glycerol 3-phosphate => CDP-1,2-dioctadec-11-enoylglycerol + Diphosphate  (cytosol)
   Genes: RUA4292_RS12700 [WP_058277892_1]

54. Phosphatidylglycerol synthase (n-C18:1), EC 2.7.8.5
   CDP-1,2-dioctadec-11-enoylglycerol + Glycerol 3-phosphate => CMP + H+ + Phosphatidylglycerophosphate (dioctadec-11-enoyl, n-C18:1)  (cytosol)
   Genes: pgsA [WP_058278870_1]

55. Phosphatidylglycerol phosphate phosphatase (n-C18:1), EC 3.1.3.27
   H2O + Phosphatidylglycerophosphate (dioctadec-11-enoyl, n-C18:1) => Phosphatidylglycerol (dioctadec-11-enoyl, n-C18:1) + Phosphate  (cytosol)
   Genes: RUA4292_RS13995 [WP_058278094_1]

56. Glycerophosphodiester phosphodiesterase (Glycerophosphocholine), EC 3.1.4.46
   Sn-Glycero-3-phosphocholine + H2O => Choline + Glycerol 3-phosphate + H+  (cytosol)
   Genes: RUA4292_RS17940 [WP_058278831_1] or RUA4292_RS19260 [WP_058279071_1]

57. Glycerol-3-phosphate acyltransferase (C12:0), EC 2.3.1.15
   Dodecanoyl-ACP (n-C12:0ACP) + Glycerol 3-phosphate => 1-dodecanoyl-sn-glycerol 3-phosphate + Acyl carrier protein  (cytosol)
   Genes: RUA4292_RS17590 [WP_058278774_1]

58. Glycerol-3-phosphate acyltransferase (C16:0), EC 2.3.1.15
   Glycerol 3-phosphate + Palmitoyl-ACP (n-C16:0ACP) => 1-hexadecanoyl-sn-glycerol 3-phosphate + Acyl carrier protein  (cytosol)
   Genes: RUA4292_RS17590 [WP_058278774_1]

59. Glycerol-3-phosphate acyltransferase (C16:1), EC 2.3.1.15
   Glycerol 3-phosphate + Cis-hexadec-9-enoyl-[acyl-carrier protein] (n-C16:1) => 1-hexadec-9-enoyl-sn-glycerol 3-phosphate + Acyl carrier protein  (cytosol)
   Genes: RUA4292_RS17590 [WP_058278774_1]

60. Glycerol-3-phosphate acyltransferase (C18:0), EC 2.3.1.15
   Glycerol 3-phosphate + Octadecanoyl-ACP (n-C18:0ACP) => 1-octadecanoyl-sn-glycerol 3-phosphate + Acyl carrier protein  (cytosol)
   Genes: RUA4292_RS17590 [WP_058278774_1]

61. Glycerol-3-phosphate acyltransferase (C18:1), EC 2.3.1.15
   Glycerol 3-phosphate + Cis-octadec-11-enoyl-[acyl-carrier protein] (n-C18:1) => 1-octadec-11-enoyl-sn-glycerol 3-phosphate + Acyl carrier protein  (cytosol)
   Genes: RUA4292_RS17590 [WP_058278774_1]

62. Glycerol-3-phosphate dehydrogenase (NAD), EC 1.1.1.94
   Glycerol 3-phosphate + Nicotinamide adenine dinucleotide <=> Dihydroxyacetone phosphate + H+ + Nicotinamide adenine dinucleotide - reduced  (cytosol)
   Genes: RUA4292_RS17340 [WP_058278733_1] or RUA4292_RS20730 [WP_058279299_1]

63. Glycerol-3-phosphate dehydrogenase (NADP), EC 1.1.1.94
   Dihydroxyacetone phosphate + H+ + Nicotinamide adenine dinucleotide phosphate - reduced => Glycerol 3-phosphate + Nicotinamide adenine dinucleotide phosphate  (cytosol)
   Genes: RUA4292_RS20730 [WP_058279299_1]

64. Glycerophosphodiester phosphodiesterase (Glycerophosphoserine), EC 3.1.4.46
   Glycerophosphoserine + H2O => Glycerol 3-phosphate + H+ + L-Serine  (cytosol)
   Genes: RUA4292_RS17940 [WP_058278831_1] or RUA4292_RS19260 [WP_058279071_1]

65. Glycerophosphodiester phosphodiesterase (Glycerophosphoglycerol), EC 3.1.4.46
   Glycerophosphoglycerol + H2O => Glycerol + Glycerol 3-phosphate + H+  (cytosol)
   Genes: RUA4292_RS17940 [WP_058278831_1] or RUA4292_RS19260 [WP_058279071_1]

66. Glycerophosphodiester phosphodiesterase (Glycerophosphoinositol), EC 3.1.4.44
   Sn-Glycero-3-phospho-1-inositol + H2O => Glycerol 3-phosphate + H+ + Myo-Inositol  (cytosol)
   Genes: RUA4292_RS17940 [WP_058278831_1] or RUA4292_RS19260 [WP_058279071_1]

67. Lysophospholipase L2 (2-acylglycerophosphoethanolamine, n-C16:0), EC 3.1.1.5
   2-Acyl-sn-glycero-3-phosphoethanolamine (n-C16:0) + H2O => Sn-Glycero-3-phosphoethanolamine + H+ + Hexadecanoate (n-C16:0)  (cytosol)
   Genes: RUA4292_RS11240 [WP_058277661_1]

68. Glycerophosphodiester phosphodiesterase (Glycerophosphoethanolamine), EC 3.1.4.46
   Sn-Glycero-3-phosphoethanolamine + H2O => Ethanolamine + Glycerol 3-phosphate + H+  (cytosol)
   Genes: RUA4292_RS08645 [WP_058277235_1] or RUA4292_RS17940 [WP_058278831_1] or RUA4292_RS19260 [WP_058279071_1]

69. Lysophospholipase L2 (2-acylglycerophosphoethanolamine, n-C18:0), EC 3.1.1.5
   2-Acyl-sn-glycero-3-phosphoethanolamine (n-C18:0) + H2O => Sn-Glycero-3-phosphoethanolamine + H+ + Octadecanoate (n-C18:0)  (cytosol)
   Genes: RUA4292_RS11240 [WP_058277661_1]

70. Phosphatidylglycerol phosphate phosphatase (periplasm, n-C14:0), EC 3.1.3.27
   H2O + Phosphatidylglycerophosphate (didodecanoyl, n-C12:0) => Phosphatidylglycerol (didodecanoyl, n-C12:0) + Phosphate  (periplasm)
   Genes: RUA4292_RS13995 [WP_058278094_1]

71. Cardiolipin synthase (periplasmic, n-C12:0)
   2 Phosphatidylglycerol (didodecanoyl, n-C12:0) <=> Cardiolipin (tetradodecanoyl, n-C12:0) + Glycerol  (periplasm)
   Genes: cls [WP_058275785_1] or drmC [WP_058276240_1] or cls [WP_058278004_1] or RUA4292_RS16255 [WP_058278568_1]

72. Cardiolipin hydrolase (periplasm, n-C12:0)
   Cardiolipin (tetradodecanoyl, n-C12:0) + H2O => H+ + 1,2-didodecanoyl-sn-glycerol 3-phosphate + Phosphatidylglycerol (didodecanoyl, n-C12:0)  (periplasm)

73. Phospholipase A2 (phosphatidate, n-C12:0) (periplasm), EC 3.1.1.4
   H2O + 1,2-didodecanoyl-sn-glycerol 3-phosphate => 1-dodecanoyl-sn-glycerol 3-phosphate + Dodecanoate (n-C12:0) + H+  (periplasm)

74. Lysophospholipase L1 (2-acylglycerophosphotidate, n-C12:0) (periplasm), EC 3.1.1.5
   1-dodecanoyl-sn-glycerol 3-phosphate + H2O => Dodecanoate (n-C12:0) + Glycerol 3-phosphate + H+  (periplasm)
   Genes: RUA4292_RS17300 [WP_058278726_1]

75. Cardiolipin synthase (periplasmic, n-C14:0)
   2 Phosphatidylglycerol (ditetradecanoyl, n-C14:0) <=> Cardiolipin (tetratetradecanoyl, n-C14:0) + Glycerol  (periplasm)
   Genes: cls [WP_058275785_1] or drmC [WP_058276240_1] or RUA4292_RS16255 [WP_058278568_1]

76. Cardiolipin hydrolase (periplasm, n-C14:0)
   Cardiolipin (tetratetradecanoyl, n-C14:0) + H2O => H+ + 1,2-ditetradecanoyl-sn-glycerol 3-phosphate + Phosphatidylglycerol (ditetradecanoyl, n-C14:0)  (periplasm)

77. Phospholipase A2 (phosphatidate, n-C14:0) (periplasm), EC 3.1.1.4
   H2O + 1,2-ditetradecanoyl-sn-glycerol 3-phosphate => 1-tetradecanoyl-sn-glycerol 3-phosphate + H+ + Tetradecanoate (n-C14:0)  (periplasm)

78. Lysophospholipase L1 (2-acylglycerophosphotidate, n-C14:0) (periplasm), EC 3.1.1.5
   1-tetradecanoyl-sn-glycerol 3-phosphate + H2O => Glycerol 3-phosphate + H+ + Tetradecanoate (n-C14:0)  (periplasm)
   Genes: RUA4292_RS17300 [WP_058278726_1]

79. Cardiolipin synthase (periplasmic, n-C14:1)
   2 Phosphatidylglycerol (ditetradec-7-enoyl, n-C14:1) <=> Cardiolipin (tetratetradec-7-enoyl, n-C14:1) + Glycerol  (periplasm)
   Genes: cls [WP_058275785_1] or drmC [WP_058276240_1] or RUA4292_RS16255 [WP_058278568_1]

80. Cardiolipin hydrolase (periplasm, n-C14:1)
   Cardiolipin (tetratetradec-7-enoyl, n-C14:1) + H2O => H+ + 1,2-ditetradec-7-enoyl-sn-glycerol 3-phosphate + Phosphatidylglycerol (ditetradec-7-enoyl, n-C14:1)  (periplasm)

81. Phospholipase A2 (phosphatidate, n-C14:1) (periplasm), EC 3.1.1.4
   H2O + 1,2-ditetradec-7-enoyl-sn-glycerol 3-phosphate => 1-tetradec-7-enoyl-sn-glycerol 3-phosphate + H+ + Tetradecenoate (n-C14:1)  (periplasm)

82. Lysophospholipase L1 (2-acylglycerophosphotidate, n-C14:1) (periplasm), EC 3.1.1.5
   1-tetradec-7-enoyl-sn-glycerol 3-phosphate + H2O => Glycerol 3-phosphate + H+ + Tetradecenoate (n-C14:1)  (periplasm)
   Genes: RUA4292_RS17300 [WP_058278726_1]

83. Cardiolipin synthase (periplasmic, n-C16:0)
   2 Phosphatidylglycerol (dihexadecanoyl, n-C16:0) <=> Cardiolipin (tetrahexadecanoyl, n-C16:0) + Glycerol  (periplasm)
   Genes: cls [WP_058275785_1] or drmC [WP_058276240_1] or cls [WP_058278004_1] or RUA4292_RS16255 [WP_058278568_1]

84. Cardiolipin hydrolase (periplasm, n-C16:0)
   Cardiolipin (tetrahexadecanoyl, n-C16:0) + H2O => H+ + 1,2-dihexadecanoyl-sn-glycerol 3-phosphate + Phosphatidylglycerol (dihexadecanoyl, n-C16:0)  (periplasm)

85. Phospholipase A2 (phosphatidate, n-C16:0) (periplasm), EC 3.1.1.4
   H2O + 1,2-dihexadecanoyl-sn-glycerol 3-phosphate => 1-hexadecanoyl-sn-glycerol 3-phosphate + H+ + Hexadecanoate (n-C16:0)  (periplasm)

86. Lysophospholipase L1 (2-acylglycerophosphotidate, n-C16:0) (periplasm), EC 3.1.1.5
   1-hexadecanoyl-sn-glycerol 3-phosphate + H2O => Glycerol 3-phosphate + H+ + Hexadecanoate (n-C16:0)  (periplasm)
   Genes: RUA4292_RS17300 [WP_058278726_1]

87. Phospholipase A2 (phosphatidylglycerol, n-C16:0) (periplasm)
   H2O + Phosphatidylglycerol (dihexadecanoyl, n-C16:0) => 1-Acyl-sn-glycero-3-phosphoglycerol (n-C16:0) + H+ + Hexadecanoate (n-C16:0)  (periplasm)

88. Lysophospholipase L1 (2-acylglycerophosphoglycerol, n-C16:0) (periplasm)
   1-Acyl-sn-glycero-3-phosphoglycerol (n-C16:0) + H2O => Glycerophosphoglycerol + H+ + Hexadecanoate (n-C16:0)  (periplasm)
   Genes: RUA4292_RS17300 [WP_058278726_1]

89. Cardiolipin synthase (periplasmic, n-C16:1)
   2 Phosphatidylglycerol (dihexadec-9-enoyl, n-C16:1) <=> Cardiolipin (tetrahexadec-9-enoyl, n-C16:1) + Glycerol  (periplasm)
   Genes: cls [WP_058275785_1] or drmC [WP_058276240_1] or cls [WP_058278004_1] or RUA4292_RS16255 [WP_058278568_1]

90. Cardiolipin hydrolase (periplasm, n-C16:1)
   Cardiolipin (tetrahexadec-9-enoyl, n-C16:1) + H2O => H+ + 1,2-dihexadec-9-enoyl-sn-glycerol 3-phosphate + Phosphatidylglycerol (dihexadec-9-enoyl, n-C16:1)  (periplasm)

91. Phospholipase A2 (phosphatidate, n-C16:1) (periplasm)
   H2O + 1,2-dihexadec-9-enoyl-sn-glycerol 3-phosphate => 1-hexadec-9-enoyl-sn-glycerol 3-phosphate + H+ + Hexadecenoate (n-C16:1)  (periplasm)

92. Lysophospholipase L1 (2-acylglycerophosphotidate, n-C16:1) (periplasm)
   1-hexadec-9-enoyl-sn-glycerol 3-phosphate + H2O => Glycerol 3-phosphate + H+ + Hexadecenoate (n-C16:1)  (periplasm)
   Genes: RUA4292_RS17300 [WP_058278726_1]

93. Cardiolipin synthase (periplasmic, n-C18:0)
   2 Phosphatidylglycerol (dioctadecanoyl, n-C18:0) <=> Cardiolipin (tetraoctadecanoyl, n-C18:0) + Glycerol  (periplasm)
   Genes: cls [WP_058275785_1] or drmC [WP_058276240_1] or cls [WP_058278004_1] or RUA4292_RS16255 [WP_058278568_1]

94. Cardiolipin hydrolase (periplasm, n-C18:0)
   Cardiolipin (tetraoctadecanoyl, n-C18:0) + H2O => H+ + 1,2-dioctadecanoyl-sn-glycerol 3-phosphate + Phosphatidylglycerol (dioctadecanoyl, n-C18:0)  (periplasm)

95. Phospholipase A2 (phosphatidate, n-C18:0) (periplasm), EC 3.1.1.4
   H2O + 1,2-dioctadecanoyl-sn-glycerol 3-phosphate => 1-octadecanoyl-sn-glycerol 3-phosphate + H+ + Octadecanoate (n-C18:0)  (periplasm)

96. Lysophospholipase L1 (2-acylglycerophosphotidate, n-C18:0) (periplasm), EC 3.1.1.5
   1-octadecanoyl-sn-glycerol 3-phosphate + H2O => Glycerol 3-phosphate + H+ + Octadecanoate (n-C18:0)  (periplasm)
   Genes: RUA4292_RS17300 [WP_058278726_1]

97. Cardiolipin synthase (periplasmic, n-C18:1)
   2 Phosphatidylglycerol (dioctadec-11-enoyl, n-C18:1) <=> Cardiolipin (tetraoctadec-11-enoyl, n-C18:1) + Glycerol  (periplasm)
   Genes: cls [WP_058275785_1] or drmC [WP_058276240_1] or cls [WP_058278004_1] or RUA4292_RS16255 [WP_058278568_1]

98. Cardiolipin hydrolase (periplasm, n-C18:1)
   Cardiolipin (tetraoctadec-11-enoyl, n-C18:1) + H2O => H+ + 1,2-dioctadec-11-enoyl-sn-glycerol 3-phosphate + Phosphatidylglycerol (dioctadec-11-enoyl, n-C18:1)  (periplasm)

99. Phospholipase A2 (phosphatidate, n-C18:1) (periplasm)
   H2O + 1,2-dioctadec-11-enoyl-sn-glycerol 3-phosphate => 1-octadec-11-enoyl-sn-glycerol 3-phosphate + H+ + Octadecenoate (n-C18:1)  (periplasm)

100. Lysophospholipase L1 (2-acylglycerophosphotidate, n-C18:1) (periplasm)
   1-octadec-11-enoyl-sn-glycerol 3-phosphate + H2O => Glycerol 3-phosphate + H+ + Octadecenoate (n-C18:1)  (periplasm)
   Genes: RUA4292_RS17300 [WP_058278726_1]

101. Phosphatidylglycerol phosphate phosphatase (periplasm, n-C14:0)
   H2O + Phosphatidylglycerophosphate (ditetradecanoyl, n-C14:0) => Phosphatidylglycerol (ditetradecanoyl, n-C14:0) + Phosphate  (periplasm)

102. Phosphatidylglycerol phosphate phosphatase (periplasm, n-C14:1)
   H2O + Phosphatidylglycerophosphate (ditetradec-7-enoyl, n-C14:1) => Phosphatidylglycerol (ditetradec-7-enoyl, n-C14:1) + Phosphate  (periplasm)

103. Phosphatidylglycerol phosphate phosphatase (periplasm, n-C16:0), EC 3.1.3.27
   H2O + Phosphatidylglycerophosphate (dihexadecanoyl, n-C16:0) => Phosphatidylglycerol (dihexadecanoyl, n-C16:0) + Phosphate  (periplasm)
   Genes: RUA4292_RS13995 [WP_058278094_1]

104. Phosphatidylglycerol phosphate phosphatase (periplasm, n-C16:1), EC 3.1.3.27
   H2O + Phosphatidylglycerophosphate (dihexadec-9-enoyl, n-C16:1) => Phosphatidylglycerol (dihexadec-9-enoyl, n-C16:1) + Phosphate  (periplasm)
   Genes: RUA4292_RS13995 [WP_058278094_1]

105. Phosphatidylglycerol phosphate phosphatase (periplasm, n-C18:0), EC 3.1.3.27
   H2O + Phosphatidylglycerophosphate (dioctadecanoyl, n-C18:0) => Phosphatidylglycerol (dioctadecanoyl, n-C18:0) + Phosphate  (periplasm)
   Genes: RUA4292_RS13995 [WP_058278094_1]

106. Phosphatidylglycerol phosphate phosphatase (periplasm, n-C18:1), EC 3.1.3.27
   H2O + Phosphatidylglycerophosphate (dioctadec-11-enoyl, n-C18:1) => Phosphatidylglycerol (dioctadec-11-enoyl, n-C18:1) + Phosphate  (periplasm)
   Genes: RUA4292_RS13995 [WP_058278094_1]

107. Phospholipase A1 (phosphatidylethanolamine, n-C16:0) (periplasm), EC 3.1.1.32
   H2O + Phosphatidylethanolamine (dihexadecanoyl, n-C16:0) => 2-Acyl-sn-glycero-3-phosphoethanolamine (n-C16:0) + H+ + Hexadecanoate (n-C16:0)  (periplasm)

108. Phospholipase A1 (phosphatidylethanolamine, n-C18:0) (periplasm), EC 3.1.1.32
   H2O + Phosphatidylethanolamine (dioctadecanoyl, n-C18:0) => 2-Acyl-sn-glycero-3-phosphoethanolamine (n-C18:0) + H+ + Octadecanoate (n-C18:0)  (periplasm)

109. Phospholipase A1 (phosphatidylethanolamine, n-C18:1) (periplasm)
   H2O + Phosphatidylethanolamine (dioctadec-11-enoyl, n-C18:1) => 2-Acyl-sn-glycero-3-phosphoethanolamine (n-C18:1) + H+ + Octadecenoate (n-C18:1)  (periplasm)

110. Phospholipase A2 (phosphatidylethanolamine, n-C12:0) (periplasm)
   H2O + Phosphatidylethanolamine (didodecanoyl, n-C12:0) => 1-Acyl-sn-glycero-3-phosphoethanolamine (n-C12:0) + Dodecanoate (n-C12:0) + H+  (periplasm)

111. Lysophospholipase L1 (2-acylglycerophosphoethanolamine, n-C12:0) (periplasm)
   1-Acyl-sn-glycero-3-phosphoethanolamine (n-C12:0) + H2O => Dodecanoate (n-C12:0) + Sn-Glycero-3-phosphoethanolamine + H+  (periplasm)
   Genes: RUA4292_RS17300 [WP_058278726_1]

112. Phospholipase A2 (phosphatidylethanolamine, n-C14:0) (periplasm)
   H2O + Phosphatidylethanolamine (ditetradecanoyl, n-C14:0) => 1-Acyl-sn-glycero-3-phosphoethanolamine (n-C14:0) + H+ + Tetradecanoate (n-C14:0)  (periplasm)

113. Lysophospholipase L1 (2-acylglycerophosphoethanolamine, n-C14:0) (periplasm)
   1-Acyl-sn-glycero-3-phosphoethanolamine (n-C14:0) + H2O => Sn-Glycero-3-phosphoethanolamine + H+ + Tetradecanoate (n-C14:0)  (periplasm)
   Genes: RUA4292_RS17300 [WP_058278726_1]

114. Phospholipase A2 (phosphatidylethanolamine, n-C14:1) (periplasm)
   H2O + Phosphatidylethanolamine (ditetradec-7-enoyl, n-C14:1) => 1-Acyl-sn-glycero-3-phosphoethanolamine (n-C14:1) + H+ + Tetradecenoate (n-C14:1)  (periplasm)

115. Lysophospholipase L1 (2-acylglycerophosphoethanolamine, n-C14:1) (periplasm)
   1-Acyl-sn-glycero-3-phosphoethanolamine (n-C14:1) + H2O => Sn-Glycero-3-phosphoethanolamine + H+ + Tetradecenoate (n-C14:1)  (periplasm)
   Genes: RUA4292_RS17300 [WP_058278726_1]

116. Phospholipase A2 (phosphatidylethanolamine, n-C16:1) (periplasm)
   H2O + Phosphatidylethanolamine (dihexadec-9enoyl, n-C16:1) => 1-Acyl-sn-glycero-3-phosphoethanolamine (n-C16:1) + H+ + Hexadecenoate (n-C16:1)  (periplasm)

117. Lysophospholipase L1 (2-acylglycerophosphoethanolamine, n-C16:1) (periplasm)
   1-Acyl-sn-glycero-3-phosphoethanolamine (n-C16:1) + H2O => Sn-Glycero-3-phosphoethanolamine + H+ + Hexadecenoate (n-C16:1)  (periplasm)
   Genes: RUA4292_RS17300 [WP_058278726_1]

Genes: plsX, RUA4292_RS10235, RUA4292_RS16240, plsY, cls, drmC, RUA4292_RS16255, RUA4292_RS12700, RUA4292_RS17590, RUA4292_RS17340, RUA4292_RS20730, RUA4292_RS17940, RUA4292_RS19260, RUA4292_RS08645, RUA4292_RS17300, RUA4292_RS11240, RUA4292_RS13995, pgsA, RUA4292_RS21855